Organism: Dokdonella immobilis. Proteins placed by automatic annotation (unreviewed entries).

Sub-pathway: UDP from UMP (UMPK route)
Step 1 of 1: UMP kinase (EC 2.7.4.22). Genes: pyrH (SAMN05216289_12528, A0A1I4ZET0)
  UMP + ATP = UDP + ADP [RHEA:24400]

Sub-pathway: CTP from UDP
Step 2 of 2: CTP synthase (glutamine hydrolyzing) (EC 6.3.4.2). Genes: pyrG (SAMN05216289_101130, A0A1I4V4Y6)
  UTP + L-glutamine + ATP + H2O = CTP + L-glutamate + ADP + phosphate + 2 H(+) [RHEA:26426]
  L-glutamine + H2O = L-glutamate + NH4(+) [RHEA:15889]
  UTP + NH4(+) + ATP = CTP + ADP + phosphate + 2 H(+) [RHEA:16597]

Pathway: CTP biosynthesis via de novo pathway (pyrimidine metabolism) in Dokdonella immobilis.
